Polypeptide chain elongation in Ferrimicrobium acidiphilum DSM 19497

Class: Protein biosynthesis. Proteins placed by automatic annotation (unreviewed entries).

Other members. Genes: efp (FEAC_24910, A0A0D8FR86)
